# RNA processing > organelle machinery > RNA modification > C-to-U RNA editing > PPR-type RNA editing factor activities > RNA editing factor (DYW2)

Organism: Secale cereale
Source: MapMan bin assignment (PLAZA 5.0)

Genes assigned to this bin (1):
- GWHGASIY005542

Identifier: 16.11.3.3.4.18
Parent bin: RNA processing > organelle machinery > RNA modification > C-to-U RNA editing > PPR-type RNA editing factor activities
